L-ascorbate biosynthesis I (L-galactose pathway)

Organism: Zea mays Oh7B
Source: MaizeGDB_E2P2_Oh7B E2P2 pathway table (computationally predicted pathway/genome database)

Identifier: PWY-882
Synonyms: vitamin C biosynthesis; ascorbic acid biosynthesis; L-ascorbic acid biosynthesis I; Smirnoff-Wheeler pathway
Pathway class: Ascorbate Biosynthesis
Evidence in the reference record: computational

Summary (from the reference record of this pathway):
Ascorbate (vitamin C) is an important antioxidant and an enzyme cofactor. Higher plants and higher animals (but not humans) can synthesize ascorbate. Plants provide the major dietary vitamin C source for humans. The plant ascorbate biosynthesis pathways have only been recently proposed. They differ from what was found in mammals. About the different routes of ascorbate biosynthesis in plants: The existence of alternative routes in plants and the contribution of each route to ascorbate biosynthesis in vivo have been under debate. Wheeler et al originally proposed a so called linear L-galactose pathway (depicted here) that will require PMI (phosphomannose isomerase), PMM (phosphomannomutase) and VTC1 (GDP-D-mannose pyrophosphorylase) among the others [PMID 9620799]. The failure of detecting PMI activity in many plants in the past has prompted the search for alternative routes and the subsequent proposal of the L-gulose pathway (see L-ascorbate biosynthesis II (plants, L-gulose pathway)) [PMID 12954627], VTC2 cycle (see VTC2 cycle) [PMID 17485667], and extended VTC2 cycle (see extended VTC2 cycle) [PMID 17950389]. However, the recent detection of PMI activity in Arabidopsis, the lower ascorbate contents observed in a PMI silencing line of tobacco, and conversely the higher ascorbate contents obtained in a PMI over-expressing line, and the lower ascorbate levels in the Arabidopsis VTC1 mutants all argue in favor of the linear L-galactose pathway (reviewed in [PMID 18824398]). Another controversial is on VTC2/VTC5. Two activities of VTC2 have been reported, GDP-L-galactose phosphorylase and GDP-L-galactose: hexose-1-P guanylyltransferase. One study suggested the major activity of VTC2 being the guanylyltransferase activity [PMID 17485667], whereas another study suggested phosphorylase being the major activity of VTC2 [PMID 17462988]. The guanylyltransferase activity is critical for the VTC2 cycle and the extended VTC2 cycle. Nonetheless, both activities lead to the formation of L-galactose-1-P, an intermediate in the L-galactose pathway. Arabidopsis double mutants of VTC2/VTC5 are seedling lethal, which can be rescued by supplementation with L-galactose [PMID 17877701]. It demonstrates that the L-galactose pathway is a critical source of ascorbate, at least in Arabidopsis. The extended VTC2 cycle, includes an extra yet unidentified enzyme in comparison with the VTC2 cycle. The putative GDP-D-mannose 2"-epimerase catalyzes the reversible conversion of GDP-D-glucose to GDP-D-mannose. GDP-D-glucose, that can be formed by VTC2, strongly inhibits the GDP-D-mannose 3",5"-epimerase, another enzyme in the VTC2 cycle. Thus, the conversion of the "toxic" GDP-D-glucose by the extended VTC2 cycle puts the pathway in favor over the original VTC2 cycle (reviewed in [PMID 17950389]). In addition, the extended VTC2 cycle can make direct use of D-glucose-1-P which is derived from photosynthesis. The intermediate GDP-sugars in ascorbate biosynthesis are also substrates for cell wall polysaccharides and protein glycosylation. Regulation of ascorbate biosynthesis: Ascorabte biosynthesis is regulated at multiple levels (reviewed in [PMID 18824398]). Jasmonates, which have been shown to increase ascorbate levels in Arabidopsis, were found to induce expression of several genes in the ascorbate biosynthesis pathway, including VTC1, GME (GDP-D-mannose 3",5"-epimerase), and VTC2/VTC5. In addition, VTC2/VTC5, VTC4 (L-galactose-1-P phosphatase), and L-galactono-1,4-lactone dehydrogenase which catalyzes the last step of the L-galactose pathway, were shown regulated by light. The enzyme activity of GME was found under feedback inhibition. Feedback inhibition of VTC2, not at the enzyme activity level, were indicated at the transcriptional level. Experiments with Arabidopsis cell suspension culture indicate that the rate limiting step in ascorbate biosynthesis occurs between D-mannose and L-galactose [PMID 10517845, 16413588]. GME possibly catalyzes the rate limiting step in this pathway [PMID 16413588].

Steps:
1. β-D-fructofuranose 6-phosphate <=> D-mannopyranose 6-phosphate (EC 5.3.1.8; MANNPISOM-RXN)
   enzyme: mannose-6-phosphate isomerase, encoded by Zm00038ab091060, Zm00038ab128300, Zm00038ab170260, Zm00038ab234520, Zm00038ab343030
2. D-mannopyranose 6-phosphate => α-D-mannose 1-phosphate (EC 5.4.2.8; PHOSMANMUT-RXN)
   enzyme: phosphomannomutase, encoded by Zm00038ab067650, Zm00038ab313240, Zm00038ab316010
3. H+ + α-D-mannose 1-phosphate + GTP => GDP-α-D-mannose + diphosphate (EC 2.7.7.13; 2.7.7.13-RXN)
   enzyme: mannose-1-phosphate guanylyltransferase, encoded by Zm00038ab007590, Zm00038ab012580, Zm00038ab150650, Zm00038ab376170, Zm00038ab417190
4. GDP-α-D-mannose <=> GDP-β-L-galactose (EC 5.1.3.18; RXN-1882)
   enzyme: GDP-mannose 3,5-epimerase, encoded by Zm00038ab049550, Zm00038ab170600
5. GDP-β-L-galactose + phosphate => H+ + GDP + β-L-galactose 1-phosphate (EC 2.7.7.69; RXNQT-4141)
   enzyme: GDP-L-galactose/GDP-D-glucose: hexose 1-phosphate guanylyltransferase, encoded by Zm00038ab147130, Zm00038ab270980
6. β-L-galactose 1-phosphate + H2O => L-galactopyranose + phosphate (EC 3.1.3.93; RXNQT-4142)
   enzyme: L-galactose 1-phosphate phosphatase, encoded by Zm00038ab341030
7. L-galactopyranose + NAD+ => H+ + L-galactono-1,4-lactone + NADH (EC 1.1.1.316; RXN-1884)
   enzyme: L-galactose 1-dehydrogenase, encoded by Zm00038ab384180
8. 2 oxidized c-type cytochrome + L-galactono-1,4-lactone => L-ascorbate + 2 reduced c-type cytochrome + 3 H+ (EC 1.3.2.3; GALACTONOLACTONE-DEHYDROGENASE-RXN)
   enzyme: L-galactonolactone dehydrogenase, encoded by Zm00038ab095560, Zm00038ab113960, Zm00038ab172670, Zm00038ab210690, Zm00038ab283410

Genes (24): Zm00038ab091060, Zm00038ab128300, Zm00038ab170260, Zm00038ab234520, Zm00038ab343030, Zm00038ab067650, Zm00038ab313240, Zm00038ab316010, Zm00038ab007590, Zm00038ab012580, Zm00038ab150650, Zm00038ab376170, Zm00038ab417190, Zm00038ab049550, Zm00038ab170600, Zm00038ab147130, Zm00038ab270980, Zm00038ab341030, Zm00038ab384180, Zm00038ab095560, Zm00038ab113960, Zm00038ab172670, Zm00038ab210690, Zm00038ab283410
